Organism: Ectopseudomonas guguanensis. Proteins placed by automatic annotation (unreviewed entries).

Sub-pathway: S-adenosyl-L-methionine from L-methionine
Step 1 of 1: methionine adenosyltransferase (EC 2.5.1.6). Genes: metK (SAMN05216213_105120, A0A1H0UYS1)
  L-methionine + ATP + H2O = S-adenosyl-L-methionine + phosphate + diphosphate [RHEA:21080]

Pathway: S-adenosyl-L-methionine biosynthesis (amino-acid biosynthesis) in Ectopseudomonas guguanensis.
